Organism: Oceanisphaera psychrotolerans. Proteins placed by automatic annotation (unreviewed entries).

Member: 3-hydroxyisobutyrate dehydrogenase (EC 1.1.1.31). Genes: BFR47_01340 (A0A1J4QIP8)
  3-hydroxy-2-methylpropanoate + NAD(+) = 2-methyl-3-oxopropanoate + NADH + H(+) [RHEA:17681]

Pathway: L-valine degradation (amino-acid degradation) in Oceanisphaera psychrotolerans.
